MapMan bin: Lipid metabolism > phytosterol metabolism > phytosterol C4-demethylation complex > methylsterol monooxygenase component SMO1
Species: Lotus japonicus
Database: MapMan bin assignment (MapMan store resource 543)
Identifier: 5.5.2.1
Parent bin: Lipid metabolism > phytosterol metabolism > phytosterol C4-demethylation complex

Genes assigned to this bin (1):
- lotjagi4g1v0213100
